Organism: Mus musculus (translated from human by orthology)
Evidence: text mining, prediction, high-throughput screens or automatic expansion of pathway diagrams; not curated as such by hand

Text-mined or predicted regulation:
Transcription factors without a cited paper, each regulates transcription of [this gene product]: Ctcf, Epas1, Ets1, Foxa1, Sox2, Stat1, Tfap2c [PAZAR, DoRothEA confidence D]; Hoxa9, Snapc4 [ReMap, DoRothEA confidence D]

Target: Grem2
Identifier: O88273
Protein name: Gremlin-2